Peptidoglycan recycling in Pedobacter kyungheensis

Class: Cell wall biogenesis. Proteins placed by automatic annotation (unreviewed entries).

Member: anhydro-N-acetylmuramic acid kinase (EC 2.7.1.170). Genes: anmK (OC25_15405, A0A0C1FII3)
  1,6-anhydro-N-acetyl-beta-muramate + ATP + H2O = N-acetyl-D-muramate 6-phosphate + ADP + H(+) [RHEA:24952]
